Organism: Dickeya aquatica. Proteins placed by automatic annotation (unreviewed entries).

Sub-pathway: 2-oxobutanoate from L-threonine
Step 1 of 1: threonine ammonia-lyase (EC 4.3.1.19). Genes: ilvA (DAQ1742_04263, A0A375AG06)
  L-threonine = 2-oxobutanoate + NH4(+) [RHEA:22108]

Sub-pathway: L-isoleucine from 2-oxobutanoate
Step 1 of 4: acetolactate synthase (EC 2.2.1.6). Genes: ilvI (DAQ1742_03832, A0A375AEV3), ilvH (DAQ1742_03831, A0A375AFF9), ilvG (DAQ1742_04267, A0A375AG11), ilvB (DAQ1742_03849, A0A375AG97)
  2 pyruvate + H(+) = (2S)-2-acetolactate + CO2 [RHEA:25249]
Step 2 of 4: ketol-acid reductoisomerase (NADP(+)) (EC 1.1.1.86); ketol-acid reductoisomerase [NAD(P)(+)] (EC 1.1.1.383). Genes: ilvC (DAQ1742_04259, A0A375AGI4)
  (2R)-2,3-dihydroxy-3-methylbutanoate + NADP(+) = (2S)-2-acetolactate + NADPH + H(+) [RHEA:22068]
  (2R,3R)-2,3-dihydroxy-3-methylpentanoate + NADP(+) = (S)-2-ethyl-2-hydroxy-3-oxobutanoate + NADPH + H(+) [RHEA:13493]
Step 3 of 4: dihydroxy-acid dehydratase (EC 4.2.1.9). Genes: ilvD (DAQ1742_04264, A0A375AGM0)
  (2R)-2,3-dihydroxy-3-methylbutanoate = 3-methyl-2-oxobutanoate + H2O [RHEA:24809]
  (2R,3R)-2,3-dihydroxy-3-methylpentanoate = (S)-3-methyl-2-oxopentanoate + H2O [RHEA:27694]
Step 4 of 4: branched-chain-amino-acid transaminase (EC 2.6.1.42). Genes: ilvE (DAQ1742_04265, A0A375AG04)
  L-isoleucine + 2-oxoglutarate = (S)-3-methyl-2-oxopentanoate + L-glutamate [RHEA:24801]
  L-leucine + 2-oxoglutarate = 4-methyl-2-oxopentanoate + L-glutamate [RHEA:18321]
  L-valine + 2-oxoglutarate = 3-methyl-2-oxobutanoate + L-glutamate [RHEA:24813]

Pathway: L-isoleucine biosynthesis (amino-acid biosynthesis) in Dickeya aquatica.
